Murein Biosynthesis in Marinitoga piezophila KA3
Subsystem of EMBL GEMs Marinitoga piezophila KA3, a genome-scale metabolic model of Marinitoga piezophila KA3. It holds 12 reactions and 4 genes.
The model file names no subsystems; reactions are grouped by the subsystem or pathway that their identifiers have in BiGG, VMH, KEGG or MetaCyc, so a group may be only a fragment of its pathway.

1. Murein D,D-carboxypeptidase (murein5p3p) (periplasm), EC 3.4.16.4
   H2O + Two linked disacharide pentapeptide and tripeptide murein units (uncrosslinked, middle of chain) -> D-Alanine + Two linked disacharide tetrapeptide and tripeptide murein units (uncrosslinked, middle of chain)  (periplasm)
   Genes: WP_014297410.1

2. Murein L,D-carboxypeptidase (murein4p3p) (periplasm), EC 3.4.17.13
   H2O + Two linked disacharide tetrapeptide and tripeptide murein units (uncrosslinked, middle of chain) -> D-Alanine + Two linked disacharide tripeptide murein units (uncrosslinked, middle of chain)  (periplasm)

3. Murein polymerizing transglycosylase
   2 Undecaprenyl-diphospho-N-acetylmuramoyl-(N-acetylglucosamine)-L-ala-D-glu-meso-2,6-diaminopimeloyl-D-ala-D-ala [cytosol] -> 2 H+ [cytosol] + 2 Undecaprenyl diphosphate [cytosol] + Two linked disacharide pentapeptide murein units (uncrosslinked, middle of chain) [periplasm]
   Genes: WP_083635698.1 or WP_083825939.1

4. Murein crosslinking transpeptidase 1A:(A2pm->D-ala) (periplasm)
   Two linked disacharide pentapeptide murein units (uncrosslinked, middle of chain) -> D-Alanine + Two disacharide linked murein units, pentapeptide crosslinked tetrapeptide (A2pm->D-ala) (middle of chain)  (periplasm)
   Genes: WP_014296872.1 or WP_083825939.1

5. Murein D,D-carboxypeptidase (murein5px4p) (periplasm), EC 3.4.16.4
   H2O + Two disacharide linked murein units, pentapeptide crosslinked tetrapeptide (A2pm->D-ala) (middle of chain) -> D-Alanine + Two disacharide linked murein units, tetrapeptide corsslinked tetrapeptide (A2pm->D-ala) (middle of chain)  (periplasm)
   Genes: WP_014297410.1

6. Murein crosslinking transpeptidase 1B:(A2pm->A2pm) (periplasm)
   Two linked disacharide pentapeptide murein units (uncrosslinked, middle of chain) -> D-Alanyl-D-alanine + Two disacharide linked murein units, pentapeptide corsslinked tripeptide (A2pm->A2pm) (middle of chain)  (periplasm)
   Genes: WP_014296872.1 or WP_083825939.1

7. Murein D,D-carboxypeptidase (murein5p5p) (periplasm), EC 3.4.16.4
   H2O + Two linked disacharide pentapeptide murein units (uncrosslinked, middle of chain) -> D-Alanine + Two linked disacharide pentapeptide and tetrapeptide murein units (uncrosslinked, middle of chain)  (periplasm)
   Genes: WP_014297410.1

8. Murein D,D-carboxypeptidase (murein5p4p) (periplasm), EC 3.4.16.4
   H2O + Two linked disacharide pentapeptide and tetrapeptide murein units (uncrosslinked, middle of chain) -> D-Alanine + Two linked disacharide tetrapeptide murein units (uncrosslinked, middle of chain)  (periplasm)
   Genes: WP_014297410.1

9. Murein L,D-carboxypeptidase (murein4p4p) (periplasm), EC 3.4.17.13
   H2O + Two linked disacharide tetrapeptide murein units (uncrosslinked, middle of chain) -> D-Alanine + Two linked disacharide tetrapeptide and tripeptide murein units (uncrosslinked, middle of chain)  (periplasm)

10. Murein polymerizing transglycosylase 2 (three linked units)
   Undecaprenyl-diphospho-N-acetylmuramoyl-(N-acetylglucosamine)-L-ala-D-glu-meso-2,6-diaminopimeloyl-D-ala-D-ala [cytosol] + Two linked disacharide pentapeptide murein units (uncrosslinked, middle of chain) [periplasm] -> H+ [cytosol] + Undecaprenyl diphosphate [cytosol] + Three linked disacharide pentapeptide murein units (uncrosslinked, middle of chain) [periplasm]
   Genes: WP_083825939.1

11. Murein crosslinking transpeptidase 1A:(A2pm->D-ala) (periplasm)
   Three linked disacharide pentapeptide murein units (uncrosslinked, middle of chain) -> 2 D-Alanine + Three disacharide linked murein units (pentapeptide crosslinked tetrapeptide (A2pm->D-ala) tetrapeptide corsslinked tetrapeptide (A2pm->D-ala)) (middle of chain)  (periplasm)
   Genes: WP_014296872.1 or WP_083825939.1

12. Murein D,D-carboxypeptidase (murein5px4px4p) (periplasm), EC 3.4.16.4
   H2O + Three disacharide linked murein units (pentapeptide crosslinked tetrapeptide (A2pm->D-ala) tetrapeptide corsslinked tetrapeptide (A2pm->D-ala)) (middle of chain) -> D-Alanine + Three disacharide linked murein units (tetrapeptide crosslinked tetrapeptide (A2pm->D-ala) & tetrapeptide corsslinked tetrapeptide (A2pm->D-ala)) (middle of chain)  (periplasm)
   Genes: WP_014297410.1

Genes: WP_014296872.1, WP_083825939.1, WP_014297410.1, WP_083635698.1